One subsystem of EMBL GEMs Francisella halioticida DSM 23729, a genome-scale metabolic model of Francisella halioticida DSM 23729: 11 reactions and 15 genes.
The model file names no subsystems; reactions are grouped by the subsystem or pathway that their identifiers have in BiGG, VMH, KEGG or MetaCyc, so a group may be only a fragment of its pathway.

- CoA + S Succinyldihydrolipoamide -> Succinyl-CoA + Dihydrolipoamide in the cytosol. Oxoglutarate dehydrogenase (dihydrolipoamide S-succinyltransferase) (EC 2.3.1.61), encoded by WP_088773255.1.
- ATP + CoA + Succinate <-> ADP + Phosphate + Succinyl-CoA in the cytosol. Succinyl-CoA synthetase (ADP-forming) (EC 6.2.1.5), encoded by WP_088772618.1 and WP_088772619.1.
- Fumarate + H2O <-> L-Malate in the cytosol. Fumarase (EC 4.2.1.2), encoded by WP_088771684.1 or WP_088771890.1.
- L-Malate + NAD+ <-> H+ + NADH + Oxaloacetate in the cytosol. Malate dehydrogenase (EC 1.1.1.37), encoded by WP_088772805.1.
- Acetyl-CoA + H2O + Oxaloacetate -> Citrate + CoA + H+ in the cytosol. Citrate synthase (EC 2.3.3.3), encoded by WP_088773261.1.
- Citrate <-> Isocitrate in the cytosol. Aconitase (EC 4.2.1.3), encoded by WP_088773240.1.
- Cis-Aconitate + H2O <-> Isocitrate in the cytosol. Aconitase (half-reaction B, Isocitrate hydro-lyase) (EC 4.2.1.3), encoded by WP_088773240.1.
- Isocitrate + NADP+ <-> 2-Oxoglutarate + CO2 + NADPH in the cytosol. Isocitrate dehydrogenase (NADP) (EC 1.1.1.42), encoded by WP_088773020.1.
- 2-Oxoglutarate + CoA + NAD+ -> CO2 + NADH + Succinyl-CoA in the cytosol. 2-Oxogluterate dehydrogenase (EC 2.3.1.61), encoded by WP_088772032.1 and WP_088773255.1 and WP_088773256.1.
- Citrate <-> Cis-Aconitate + H2O in the cytosol. Aconitase (half-reaction A, Citrate hydro-lyase) (EC 4.2.1.3), encoded by WP_088773240.1.
- FADH2 + Fumarate -> FAD + Succinate in the cytosol. Succinate dehydrogenase (EC 1.3.5.1), encoded by WP_088773257.1 and WP_088773258.1 and WP_088773259.1 and WP_088773507.1.

Genes: WP_088773240.1, WP_088773255.1, WP_088772032.1, WP_088773256.1, WP_088773261.1, WP_088771684.1, WP_088771890.1, WP_088773020.1, WP_088772805.1, WP_088773257.1, WP_088773258.1, WP_088773259.1, WP_088773507.1, WP_088772618.1, WP_088772619.1

Subsystem: Citric Acid Cycle